7,8-dihydroneopterin triphosphate biosynthesis in Zhongshania antarctica

Class: Cofactor biosynthesis. Proteins placed by automatic annotation (unreviewed entries).

Sub-pathway: 7,8-dihydroneopterin triphosphate from GTP
Step 1 of 1: GTP cyclohydrolase I (EC 3.5.4.16). Genes: folE (HNQ57_002730, A0A840R7D9)
  GTP + H2O = 7,8-dihydroneopterin 3'-triphosphate + formate + H(+) [RHEA:17473]
